MapMan bin: Protein homeostasis > autophagy > phagophore expansion > ATG8-binding cargo receptor activities > cargo receptor protein (ATI3)
Species: Trifolium pratense
Database: MapMan bin assignment (PLAZA 5.0)
Identifier: 19.3.3.1.3
Parent bin: Protein homeostasis > autophagy > phagophore expansion > ATG8-binding cargo receptor activities

Genes assigned to this bin (2):
- TPR.G30391
- TPR.G12029
